Organism: Tarenaya hassleriana
Source: MapMan bin assignment (PLAZA 5.0)

Subgroup 1 (12):
THA.LOC104798719, THA.LOC104804332, THA.LOC104804529, THA.LOC104807364, THA.LOC104814089, THA.LOC104814162, THA.LOC104815339, THA.LOC104815621, THA.LOC104819239, THA.LOC104819251, THA.LOC104822619, THA.LOC104826594

Subgroup 2 (5):
THA.LOC104798579, THA.LOC104803977, THA.LOC104806241, THA.LOC104809480, THA.LOC104814659

Subgroup 3 (12):
THA.LOC104815420, THA.LOC104815409, THA.LOC104815416, THA.LOC104806282, THA.LOC104806460, THA.LOC104812591, THA.LOC104822286, THA.LOC104806461, THA.LOC104812949, THA.LOC104813260, THA.LOC104805976, THA.LOC104824566

Subgroup 4 (13):
THA.LOC104803015, THA.LOC104808518, THA.LOC104799726, THA.LOC104799419, THA.LOC104816668, THA.LOC104814087, THA.LOC104808513, THA.LOC104808517, THA.LOC104808520, THA.LOC104799421, THA.LOC104808549, THA.LOC104803011, THA.LOC104808515

Subgroup 5 (6):
THA.LOC104798469, THA.LOC104806175, THA.LOC104811432, THA.LOC104812786, THA.LOC104813331, THA.LOC104815374

Subgroup 6 (1):
THA.LOC104804980

Subgroup 7 (4):
THA.LOC104812206, THA.LOC104818559, THA.LOC104824854, THA.LOC104824860

MapMan bin: Protein homeostasis > proteolysis > serine-type peptidase activities > S8-class protease (subtilisin) families
Identifier: 19.4.2.1
Parent bin: Protein homeostasis > proteolysis > serine-type peptidase activities
Child terms with annotated genes: Protein homeostasis > proteolysis > serine-type peptidase activities > S8-class protease (subtilisin) families > protease (SBT1) (12); Protein homeostasis > proteolysis > serine-type peptidase activities > S8-class protease (subtilisin) families > protease (SBT2) (5); Protein homeostasis > proteolysis > serine-type peptidase activities > S8-class protease (subtilisin) families > protease (SBT3) (12); Protein homeostasis > proteolysis > serine-type peptidase activities > S8-class protease (subtilisin) families > protease (SBT4) (13); Protein homeostasis > proteolysis > serine-type peptidase activities > S8-class protease (subtilisin) families > protease (SBT5) (6); Protein homeostasis > proteolysis > serine-type peptidase activities > S8-class protease (subtilisin) families > protease (SBT6.1) (1); Protein homeostasis > proteolysis > serine-type peptidase activities > S8-class protease (subtilisin) families > protease (SBT6.2) (4)
